AGORA2 Eggerthella lenta 16A: Citric acid cycle
Organism: Eggerthella lenta 16A
15 reactions and 110 genes.

1. aconitase (half-reaction A, Citrate hydro-lyase), EC 4.2.1.3
   Citrate ⇌ cis-Aconitate + H2O  (cytosol)
   Genes: unknown gene and (Eggerthella_lenta_16A.CDS.2270_CDS or Eggerthella_lenta_16A.CDS.2270)

2. aconitase (half-reaction B, Isocitrate hydro-lyase), EC 4.2.1.3
   cis-Aconitate + H2O ⇌ Isocitrate  (cytosol)
   Genes: unknown gene and (Eggerthella_lenta_16A.CDS.2270_CDS or Eggerthella_lenta_16A.CDS.2270)

3. isocitrate dehydrogenase NAD irreversible
   Isocitrate + NAD+ → 2-Oxoglutarate + CO2 + NADH  (cytosol)
   Genes: Eggerthella_lenta_16A.CDS.2271 or Eggerthella_lenta_16A.CDS.2271_CDS

4. 2-oxoglutarate synthase (rev), EC 1.2.7.3
   CO2 + Reduced ferredoxin + Succinyl-CoA ⇌ 2-Oxoglutarate + CoA + Oxidized ferredoxin + H+  (cytosol)
   Genes: (Eggerthella_lenta_16A.CDS.1483_CDS or Eggerthella_lenta_16A.CDS.1483) or (Eggerthella_lenta_16A.CDS.1485_CDS or Eggerthella_lenta_16A.CDS.1485) or (Eggerthella_lenta_16A.CDS.1484 or Eggerthella_lenta_16A.CDS.1484_CDS) or (Eggerthella_lenta_16A.CDS.1482_CDS or Eggerthella_lenta_16A.CDS.1482)

5. Oxaloacetate synthase, reversible, EC 2.3.3.1, 2.3.3.3, 4.1.3.7
   Citrate + CoA + H+ ⇌ Acetyl-CoA + H2O + Oxaloacetate  (cytosol)
   Genes: (Eggerthella_lenta_16A.CDS.2292 or Eggerthella_lenta_16A.CDS.2292_CDS) or (Eggerthella_lenta_16A.CDS.858_CDS or Eggerthella_lenta_16A.CDS.858)

6. Malate Dehydrogenase, EC 1.1.1.299, 1.1.1.37
   L-malate + NAD+ ⇌ H+ + NADH + Oxaloacetate  (cytosol)
   Genes: (Eggerthella_lenta_16A.CDS.3282 or Eggerthella_lenta_16A.CDS.3282_CDS) or (Eggerthella_lenta_16A.CDS.3282 or Eggerthella_lenta_16A.CDS.3282_CDS)

7. ITP oxaloacetate carboxy lyase adding ITP phosphoenolpyruvate forming, irreversible
   ITP(3-) + Oxaloacetate → CO2 + IDP(3-) + Phosphoenolpyruvate  (cytosol)
   Genes: Eggerthella_lenta_16A.CDS.3332 or Eggerthella_lenta_16A.CDS.3332_CDS

8. phosphoenolpyruvate carboxykinase, EC 4.1.1.49
   ATP + Oxaloacetate → ADP + CO2 + Phosphoenolpyruvate  (cytosol)

9. succinate dehyrdogenase, EC 1.3.99.1
   FADH2 + Ubiquinone-8 ⇌ FAD + Ubiquinol-8  (cytosol)
   Genes: (Eggerthella_lenta_16A.CDS.475_CDS or Eggerthella_lenta_16A.CDS.475) and (Eggerthella_lenta_16A.CDS.474 or Eggerthella_lenta_16A.CDS.474_CDS or Eggerthella_lenta_16A.CDS.2051_CDS or Eggerthella_lenta_16A.CDS.2051)

10. fumarate reductase, EC 1.3.99.1
   Fumarate + Menaquinol 8 → Menaquinone 8 + Succinate  (cytosol)
   Genes: (Eggerthella_lenta_16A.CDS.2051 or Eggerthella_lenta_16A.CDS.2051_CDS or Eggerthella_lenta_16A.CDS.474 or Eggerthella_lenta_16A.CDS.474_CDS) or unknown genes and (Eggerthella_lenta_16A.CDS.1306 or Eggerthella_lenta_16A.CDS.2144_CDS or Eggerthella_lenta_16A.CDS.2918 or Eggerthella_lenta_16A.CDS.1753_CDS or Eggerthella_lenta_16A.CDS.2334_CDS or Eggerthella_lenta_16A.CDS.3247 or Eggerthella_lenta_16A.CDS.260_CDS or Eggerthella_lenta_16A.CDS.2369 or Eggerthella_lenta_16A.CDS.629_CDS or Eggerthella_lenta_16A.CDS.1711 or Eggerthella_lenta_16A.CDS.260 or Eggerthella_lenta_16A.CDS.650_CDS or Eggerthella_lenta_16A.CDS.650 or Eggerthella_lenta_16A.CDS.379_CDS or Eggerthella_lenta_16A.CDS.1065_CDS or Eggerthella_lenta_16A.CDS.986 or Eggerthella_lenta_16A.CDS.2334 or Eggerthella_lenta_16A.CDS.3247_CDS or Eggerthella_lenta_16A.CDS.629 or Eggerthella_lenta_16A.CDS.1304 or Eggerthella_lenta_16A.CDS.1843 or Eggerthella_lenta_16A.CDS.3250 or Eggerthella_lenta_16A.CDS.2636 or Eggerthella_lenta_16A.CDS.2374_CDS or Eggerthella_lenta_16A.CDS.395 or Eggerthella_lenta_16A.CDS.2374 or Eggerthella_lenta_16A.CDS.62 or Eggerthella_lenta_16A.CDS.1074_CDS or Eggerthella_lenta_16A.CDS.62_CDS or Eggerthella_lenta_16A.CDS.1304_CDS or Eggerthella_lenta_16A.CDS.3203_CDS or Eggerthella_lenta_16A.CDS.2315 or Eggerthella_lenta_16A.CDS.1024_CDS or Eggerthella_lenta_16A.CDS.1291 or Eggerthella_lenta_16A.CDS.936 or Eggerthella_lenta_16A.CDS.379 or Eggerthella_lenta_16A.CDS.3203 or Eggerthella_lenta_16A.CDS.2423_CDS or Eggerthella_lenta_16A.CDS.2144 or Eggerthella_lenta_16A.CDS.2226 or Eggerthella_lenta_16A.CDS.1024 or Eggerthella_lenta_16A.CDS.601_CDS or Eggerthella_lenta_16A.CDS.601 or Eggerthella_lenta_16A.CDS.936_CDS or Eggerthella_lenta_16A.CDS.2294 or Eggerthella_lenta_16A.CDS.930 or Eggerthella_lenta_16A.CDS.2423 or Eggerthella_lenta_16A.CDS.2929 or Eggerthella_lenta_16A.CDS.398_CDS or Eggerthella_lenta_16A.CDS.398 or Eggerthella_lenta_16A.CDS.2369_CDS or Eggerthella_lenta_16A.CDS.986_CDS or Eggerthella_lenta_16A.CDS.930_CDS or Eggerthella_lenta_16A.CDS.1291_CDS or Eggerthella_lenta_16A.CDS.1306_CDS or Eggerthella_lenta_16A.CDS.425 or Eggerthella_lenta_16A.CDS.2729 or Eggerthella_lenta_16A.CDS.1876 or Eggerthella_lenta_16A.CDS.1065 or Eggerthella_lenta_16A.CDS.1753 or Eggerthella_lenta_16A.CDS.1074 or Eggerthella_lenta_16A.CDS.395_CDS or Eggerthella_lenta_16A.CDS.1314_CDS or Eggerthella_lenta_16A.CDS.2636_CDS or Eggerthella_lenta_16A.CDS.1314 or Eggerthella_lenta_16A.CDS.2226_CDS or Eggerthella_lenta_16A.CDS.2294_CDS or Eggerthella_lenta_16A.CDS.2315_CDS or Eggerthella_lenta_16A.CDS.2729_CDS or Eggerthella_lenta_16A.CDS.1002_CDS or Eggerthella_lenta_16A.CDS.2364 or Eggerthella_lenta_16A.CDS.3250_CDS or Eggerthella_lenta_16A.CDS.1843_CDS or Eggerthella_lenta_16A.CDS.1711_CDS or Eggerthella_lenta_16A.CDS.425_CDS or Eggerthella_lenta_16A.CDS.2918_CDS or Eggerthella_lenta_16A.CDS.2929_CDS or Eggerthella_lenta_16A.CDS.1002 or Eggerthella_lenta_16A.CDS.1876_CDS or Eggerthella_lenta_16A.CDS.2364_CDS) and unknown gene) or ((Eggerthella_lenta_16A.CDS.2051 or Eggerthella_lenta_16A.CDS.2051_CDS or Eggerthella_lenta_16A.CDS.474 or Eggerthella_lenta_16A.CDS.474_CDS) and (Eggerthella_lenta_16A.CDS.475 or Eggerthella_lenta_16A.CDS.475_CDS))

11. succinate dehydrogenase, EC 1.3.5.2
   FAD + Succinate ⇌ FADH2 + Fumarate  (cytosol)
   Genes: ((Eggerthella_lenta_16A.CDS.475_CDS or Eggerthella_lenta_16A.CDS.475) and (Eggerthella_lenta_16A.CDS.474 or Eggerthella_lenta_16A.CDS.474_CDS or Eggerthella_lenta_16A.CDS.2051 or Eggerthella_lenta_16A.CDS.2051_CDS) and unknown gene) or (Eggerthella_lenta_16A.CDS.936_CDS or Eggerthella_lenta_16A.CDS.2423 or Eggerthella_lenta_16A.CDS.2294 or Eggerthella_lenta_16A.CDS.930 or Eggerthella_lenta_16A.CDS.2929 or Eggerthella_lenta_16A.CDS.1291_CDS or Eggerthella_lenta_16A.CDS.930_CDS or Eggerthella_lenta_16A.CDS.2729 or Eggerthella_lenta_16A.CDS.425 or Eggerthella_lenta_16A.CDS.1306_CDS or Eggerthella_lenta_16A.CDS.1876 or Eggerthella_lenta_16A.CDS.398 or Eggerthella_lenta_16A.CDS.398_CDS or Eggerthella_lenta_16A.CDS.2369_CDS or Eggerthella_lenta_16A.CDS.986_CDS or Eggerthella_lenta_16A.CDS.1314 or Eggerthella_lenta_16A.CDS.2226_CDS or Eggerthella_lenta_16A.CDS.2636_CDS or Eggerthella_lenta_16A.CDS.2315_CDS or Eggerthella_lenta_16A.CDS.2729_CDS or Eggerthella_lenta_16A.CDS.2294_CDS or Eggerthella_lenta_16A.CDS.1753 or Eggerthella_lenta_16A.CDS.1065 or Eggerthella_lenta_16A.CDS.1074 or Eggerthella_lenta_16A.CDS.1314_CDS or Eggerthella_lenta_16A.CDS.395_CDS or Eggerthella_lenta_16A.CDS.425_CDS or Eggerthella_lenta_16A.CDS.1876_CDS or Eggerthella_lenta_16A.CDS.2929_CDS or Eggerthella_lenta_16A.CDS.2918_CDS or Eggerthella_lenta_16A.CDS.1002 or Eggerthella_lenta_16A.CDS.2364_CDS or Eggerthella_lenta_16A.CDS.3250_CDS or Eggerthella_lenta_16A.CDS.2364 or Eggerthella_lenta_16A.CDS.1002_CDS or Eggerthella_lenta_16A.CDS.1843_CDS or Eggerthella_lenta_16A.CDS.1711_CDS or Eggerthella_lenta_16A.CDS.2369 or Eggerthella_lenta_16A.CDS.260 or Eggerthella_lenta_16A.CDS.629_CDS or Eggerthella_lenta_16A.CDS.1711 or Eggerthella_lenta_16A.CDS.1306 or Eggerthella_lenta_16A.CDS.2334_CDS or Eggerthella_lenta_16A.CDS.2918 or Eggerthella_lenta_16A.CDS.2144_CDS or Eggerthella_lenta_16A.CDS.1753_CDS or Eggerthella_lenta_16A.CDS.3247 or Eggerthella_lenta_16A.CDS.260_CDS or Eggerthella_lenta_16A.CDS.986 or Eggerthella_lenta_16A.CDS.1065_CDS or Eggerthella_lenta_16A.CDS.379_CDS or Eggerthella_lenta_16A.CDS.629 or Eggerthella_lenta_16A.CDS.3247_CDS or Eggerthella_lenta_16A.CDS.2334 or Eggerthella_lenta_16A.CDS.3250 or Eggerthella_lenta_16A.CDS.1843 or Eggerthella_lenta_16A.CDS.1304 or Eggerthella_lenta_16A.CDS.395 or Eggerthella_lenta_16A.CDS.2374_CDS or Eggerthella_lenta_16A.CDS.2636 or Eggerthella_lenta_16A.CDS.650_CDS or Eggerthella_lenta_16A.CDS.650 or Eggerthella_lenta_16A.CDS.62_CDS or Eggerthella_lenta_16A.CDS.1304_CDS or Eggerthella_lenta_16A.CDS.2315 or Eggerthella_lenta_16A.CDS.3203_CDS or Eggerthella_lenta_16A.CDS.62 or Eggerthella_lenta_16A.CDS.2374 or Eggerthella_lenta_16A.CDS.1074_CDS or Eggerthella_lenta_16A.CDS.2226 or Eggerthella_lenta_16A.CDS.2144 or Eggerthella_lenta_16A.CDS.601_CDS or Eggerthella_lenta_16A.CDS.1024 or Eggerthella_lenta_16A.CDS.601 or Eggerthella_lenta_16A.CDS.1291 or Eggerthella_lenta_16A.CDS.1024_CDS or Eggerthella_lenta_16A.CDS.379 or Eggerthella_lenta_16A.CDS.3203 or Eggerthella_lenta_16A.CDS.936 or Eggerthella_lenta_16A.CDS.2423_CDS)

12. fumarate reductase, EC 1.3.99.1
   2-Demethylmenaquinol 8 + Fumarate → 2-Demethylmenaquinone 8 + Succinate  (cytosol)
   Genes: (Eggerthella_lenta_16A.CDS.2051 or Eggerthella_lenta_16A.CDS.2051_CDS or Eggerthella_lenta_16A.CDS.474 or Eggerthella_lenta_16A.CDS.474_CDS) or ((Eggerthella_lenta_16A.CDS.2334 or Eggerthella_lenta_16A.CDS.3247_CDS or Eggerthella_lenta_16A.CDS.629 or Eggerthella_lenta_16A.CDS.379_CDS or Eggerthella_lenta_16A.CDS.1065_CDS or Eggerthella_lenta_16A.CDS.986 or Eggerthella_lenta_16A.CDS.395 or Eggerthella_lenta_16A.CDS.2374_CDS or Eggerthella_lenta_16A.CDS.2636 or Eggerthella_lenta_16A.CDS.1843 or Eggerthella_lenta_16A.CDS.1304 or Eggerthella_lenta_16A.CDS.3250 or Eggerthella_lenta_16A.CDS.650_CDS or Eggerthella_lenta_16A.CDS.650 or Eggerthella_lenta_16A.CDS.2369 or Eggerthella_lenta_16A.CDS.629_CDS or Eggerthella_lenta_16A.CDS.1711 or Eggerthella_lenta_16A.CDS.260 or Eggerthella_lenta_16A.CDS.2144_CDS or Eggerthella_lenta_16A.CDS.1753_CDS or Eggerthella_lenta_16A.CDS.2918 or Eggerthella_lenta_16A.CDS.2334_CDS or Eggerthella_lenta_16A.CDS.1306 or Eggerthella_lenta_16A.CDS.260_CDS or Eggerthella_lenta_16A.CDS.3247 or Eggerthella_lenta_16A.CDS.2144 or Eggerthella_lenta_16A.CDS.2226 or Eggerthella_lenta_16A.CDS.601 or Eggerthella_lenta_16A.CDS.1024 or Eggerthella_lenta_16A.CDS.601_CDS or Eggerthella_lenta_16A.CDS.936 or Eggerthella_lenta_16A.CDS.3203 or Eggerthella_lenta_16A.CDS.379 or Eggerthella_lenta_16A.CDS.1024_CDS or Eggerthella_lenta_16A.CDS.1291 or Eggerthella_lenta_16A.CDS.2423_CDS or Eggerthella_lenta_16A.CDS.62_CDS or Eggerthella_lenta_16A.CDS.3203_CDS or Eggerthella_lenta_16A.CDS.2315 or Eggerthella_lenta_16A.CDS.1304_CDS or Eggerthella_lenta_16A.CDS.1074_CDS or Eggerthella_lenta_16A.CDS.2374 or Eggerthella_lenta_16A.CDS.62 or Eggerthella_lenta_16A.CDS.2729 or Eggerthella_lenta_16A.CDS.1306_CDS or Eggerthella_lenta_16A.CDS.425 or Eggerthella_lenta_16A.CDS.1291_CDS or Eggerthella_lenta_16A.CDS.930_CDS or Eggerthella_lenta_16A.CDS.1876 or Eggerthella_lenta_16A.CDS.2369_CDS or Eggerthella_lenta_16A.CDS.398 or Eggerthella_lenta_16A.CDS.398_CDS or Eggerthella_lenta_16A.CDS.986_CDS or Eggerthella_lenta_16A.CDS.936_CDS or Eggerthella_lenta_16A.CDS.2423 or Eggerthella_lenta_16A.CDS.2294 or Eggerthella_lenta_16A.CDS.930 or Eggerthella_lenta_16A.CDS.2929 or Eggerthella_lenta_16A.CDS.1002 or Eggerthella_lenta_16A.CDS.2929_CDS or Eggerthella_lenta_16A.CDS.2918_CDS or Eggerthella_lenta_16A.CDS.1876_CDS or Eggerthella_lenta_16A.CDS.425_CDS or Eggerthella_lenta_16A.CDS.2364_CDS or Eggerthella_lenta_16A.CDS.1843_CDS or Eggerthella_lenta_16A.CDS.1002_CDS or Eggerthella_lenta_16A.CDS.2364 or Eggerthella_lenta_16A.CDS.3250_CDS or Eggerthella_lenta_16A.CDS.1711_CDS or Eggerthella_lenta_16A.CDS.2636_CDS or Eggerthella_lenta_16A.CDS.2226_CDS or Eggerthella_lenta_16A.CDS.1314 or Eggerthella_lenta_16A.CDS.2294_CDS or Eggerthella_lenta_16A.CDS.2315_CDS or Eggerthella_lenta_16A.CDS.2729_CDS or Eggerthella_lenta_16A.CDS.1753 or Eggerthella_lenta_16A.CDS.1065 or Eggerthella_lenta_16A.CDS.395_CDS or Eggerthella_lenta_16A.CDS.1314_CDS or Eggerthella_lenta_16A.CDS.1074) and unknown genes or ((Eggerthella_lenta_16A.CDS.2051_CDS or Eggerthella_lenta_16A.CDS.2051 or Eggerthella_lenta_16A.CDS.474 or Eggerthella_lenta_16A.CDS.474_CDS) and (Eggerthella_lenta_16A.CDS.475_CDS or Eggerthella_lenta_16A.CDS.475))

13. succinate dehydrogenase (irreversible), EC 1.3.5.2
   Ubiquinone-8 + Succinate → Fumarate + Ubiquinol-8  (cytosol)
   Genes: (Eggerthella_lenta_16A.CDS.474 or Eggerthella_lenta_16A.CDS.474_CDS or Eggerthella_lenta_16A.CDS.2051 or Eggerthella_lenta_16A.CDS.2051_CDS) or unknown genes and (Eggerthella_lenta_16A.CDS.650_CDS or Eggerthella_lenta_16A.CDS.650 or Eggerthella_lenta_16A.CDS.629 or Eggerthella_lenta_16A.CDS.2334 or Eggerthella_lenta_16A.CDS.3247_CDS or Eggerthella_lenta_16A.CDS.986 or Eggerthella_lenta_16A.CDS.1065_CDS or Eggerthella_lenta_16A.CDS.379_CDS or Eggerthella_lenta_16A.CDS.395 or Eggerthella_lenta_16A.CDS.2374_CDS or Eggerthella_lenta_16A.CDS.2636 or Eggerthella_lenta_16A.CDS.3250 or Eggerthella_lenta_16A.CDS.1843 or Eggerthella_lenta_16A.CDS.1304 or Eggerthella_lenta_16A.CDS.2334_CDS or Eggerthella_lenta_16A.CDS.2144_CDS or Eggerthella_lenta_16A.CDS.1753_CDS or Eggerthella_lenta_16A.CDS.2918 or Eggerthella_lenta_16A.CDS.1306 or Eggerthella_lenta_16A.CDS.260_CDS or Eggerthella_lenta_16A.CDS.3247 or Eggerthella_lenta_16A.CDS.2369 or Eggerthella_lenta_16A.CDS.260 or Eggerthella_lenta_16A.CDS.629_CDS or Eggerthella_lenta_16A.CDS.1711 or Eggerthella_lenta_16A.CDS.379 or Eggerthella_lenta_16A.CDS.3203 or Eggerthella_lenta_16A.CDS.936 or Eggerthella_lenta_16A.CDS.1291 or Eggerthella_lenta_16A.CDS.1024_CDS or Eggerthella_lenta_16A.CDS.2423_CDS or Eggerthella_lenta_16A.CDS.2226 or Eggerthella_lenta_16A.CDS.2144 or Eggerthella_lenta_16A.CDS.601 or Eggerthella_lenta_16A.CDS.1024 or Eggerthella_lenta_16A.CDS.601_CDS or Eggerthella_lenta_16A.CDS.1074_CDS or Eggerthella_lenta_16A.CDS.62 or Eggerthella_lenta_16A.CDS.2374 or Eggerthella_lenta_16A.CDS.62_CDS or Eggerthella_lenta_16A.CDS.2315 or Eggerthella_lenta_16A.CDS.3203_CDS or Eggerthella_lenta_16A.CDS.1304_CDS or Eggerthella_lenta_16A.CDS.2369_CDS or Eggerthella_lenta_16A.CDS.398 or Eggerthella_lenta_16A.CDS.398_CDS or Eggerthella_lenta_16A.CDS.986_CDS or Eggerthella_lenta_16A.CDS.425 or Eggerthella_lenta_16A.CDS.2729 or Eggerthella_lenta_16A.CDS.1306_CDS or Eggerthella_lenta_16A.CDS.930_CDS or Eggerthella_lenta_16A.CDS.1291_CDS or Eggerthella_lenta_16A.CDS.1876 or Eggerthella_lenta_16A.CDS.936_CDS or Eggerthella_lenta_16A.CDS.2294 or Eggerthella_lenta_16A.CDS.930 or Eggerthella_lenta_16A.CDS.2423 or Eggerthella_lenta_16A.CDS.2929 or Eggerthella_lenta_16A.CDS.1843_CDS or Eggerthella_lenta_16A.CDS.3250_CDS or Eggerthella_lenta_16A.CDS.2364 or Eggerthella_lenta_16A.CDS.1002_CDS or Eggerthella_lenta_16A.CDS.1711_CDS or Eggerthella_lenta_16A.CDS.2929_CDS or Eggerthella_lenta_16A.CDS.1876_CDS or Eggerthella_lenta_16A.CDS.2918_CDS or Eggerthella_lenta_16A.CDS.1002 or Eggerthella_lenta_16A.CDS.425_CDS or Eggerthella_lenta_16A.CDS.2364_CDS or Eggerthella_lenta_16A.CDS.1065 or Eggerthella_lenta_16A.CDS.1753 or Eggerthella_lenta_16A.CDS.1314_CDS or Eggerthella_lenta_16A.CDS.395_CDS or Eggerthella_lenta_16A.CDS.1074 or Eggerthella_lenta_16A.CDS.1314 or Eggerthella_lenta_16A.CDS.2226_CDS or Eggerthella_lenta_16A.CDS.2636_CDS or Eggerthella_lenta_16A.CDS.2729_CDS or Eggerthella_lenta_16A.CDS.2315_CDS or Eggerthella_lenta_16A.CDS.2294_CDS) and unknown gene) or ((Eggerthella_lenta_16A.CDS.475 or Eggerthella_lenta_16A.CDS.475_CDS) and (Eggerthella_lenta_16A.CDS.474 or Eggerthella_lenta_16A.CDS.474_CDS or Eggerthella_lenta_16A.CDS.2051_CDS or Eggerthella_lenta_16A.CDS.2051))

14. fumarate reductase, EC 1.3.99.1
   Fumarate + Ubiquinol-8 → Ubiquinone-8 + Succinate  (cytosol)

15. Fumarase, EC 4.2.1.2
   Fumarate + H2O ⇌ L-malate  (cytosol)
   Genes: (Eggerthella_lenta_16A.CDS.3277_CDS or Eggerthella_lenta_16A.CDS.3277) or (Eggerthella_lenta_16A.CDS.3278_CDS or Eggerthella_lenta_16A.CDS.3278)